Organism: Rhodoferax sediminis. Proteins placed by automatic annotation (unreviewed entries).

Sub-pathway: phosphatidylglycerol from CDP-diacylglycerol
Step 2 of 2: phosphatidylglycerophosphatase (EC 3.1.3.27). Genes: EUB48_01345 (A0A515D6Q2)
  a 1,2-diacyl-sn-glycero-3-phospho-(1'-sn-glycero-3'-phosphate) + H2O = a 1,2-diacyl-sn-glycero-3-phospho-(1'-sn-glycerol) + phosphate [RHEA:33751]

Pathway: phosphatidylglycerol biosynthesis (phospholipid metabolism) in Rhodoferax sediminis.
